Organism: Gossypium australe. Proteins placed by automatic annotation (unreviewed entries).

Sub-pathway: (S)-lactate from pyruvate
Step 1 of 1: L-lactate dehydrogenase (EC 1.1.1.27). Genes: EPI10_003232 (A0A5B6UF73), EPI10_026918 (A0A5B6UQY1), EPI10_014897 (A0A5B6VJ19)
  (S)-lactate + NAD(+) = pyruvate + NADH + H(+) [RHEA:23444]

Pathway: pyruvate fermentation to lactate (fermentation) in Gossypium australe.
